Organism: Eucalyptus grandis
Source: MapMan bin assignment (PLAZA 5.0)

Genes assigned to this bin (2):
- LOC104427439 (pyrroline-5-carboxylate reductase)
- LOC104427441 (pyrroline-5-carboxylate reductase)

MapMan bin: Amino acid metabolism > biosynthesis > glutamate family > glutamate-derived amino acids > proline > main pathway > pyrroline-5-carboxylate reductase
Identifier: 4.1.1.1.4.1.2
Parent bin: Amino acid metabolism > biosynthesis > glutamate family > glutamate-derived amino acids > proline > main pathway
